EMBL GEMs Bacillus alkalitelluris DSM 16976: Membrane Lipid Metabolism
Organism: Bacillus alkalitelluris DSM 16976
42 reactions and 18 genes.
The model file names no subsystems; reactions are grouped by the subsystem or pathway that their identifiers have in BiGG, VMH, KEGG or MetaCyc, so a group may be only a fragment of its pathway.

- FAD + Octanoyl-CoA (n-C8:0CoA) <-> FADH2 + Trans-Oct-2-enoyl-CoA in the cytosol. Acyl-CoA dehydrogenase (octanoyl-CoA) (EC 1.3.99.3), no gene assigned.
- (S)-3-Hydroxyoctanoyl-CoA <-> H2O + Trans-Oct-2-enoyl-CoA in the cytosol. 3-hydroxyacyl-CoA dehydratase (3-hydroxyoctanoyl-CoA) (EC 4.2.1.74), encoded by WP_078545223.1 or WP_078546635.1 or WP_078547497.1 or WP_078550654.1.
- Tetradecenoyl-CoA (n-C14:1CoA) <-> Trans-Tetradec-2-enoyl-CoA in the cytosol. 3-cis-2-trans-enoyl-CoA isomerase (EC 5.3.3.8), encoded by WP_078547497.1 or WP_078548397.1 or WP_078550654.1.
- (S)-3-Hydroxytetradecanoyl-CoA <-> H2O + Trans-Tetradec-2-enoyl-CoA in the cytosol. 3-hydroxyacyl-CoA dehydratase (3-hydroxytetradecanoyl-CoA) (EC 4.2.1.74), encoded by WP_078545223.1 or WP_078546635.1 or WP_078547497.1 or WP_078550654.1.
- Hexadecenoyl-CoA (n-C16:1CoA) <-> Trans-Hexadec-2-enoyl-CoA in the cytosol. 3-cis-2-trans-enoyl-CoA isomerase (EC 5.3.3.8), encoded by WP_078547497.1 or WP_078548397.1 or WP_078550654.1.
- (S)-3-Hydroxyhexadecanoyl-CoA <-> H2O + Trans-Hexadec-2-enoyl-CoA in the cytosol. 3-hydroxyacyl-CoA dehydratase (3-hydroxyhexadecanoyl-CoA) (EC 4.2.1.74), encoded by WP_078545223.1 or WP_078546635.1 or WP_078547497.1 or WP_078550654.1.
- Octadecenoyl-CoA (n-C18:1CoA) <-> Trans-Octadec-2-enoyl-CoA in the cytosol. 3-cis-2-trans-enoyl-CoA isomerase (EC 5.3.3.8), encoded by WP_078547497.1 or WP_078548397.1 or WP_078550654.1.
- (S)-3-Hydroxyoctadecanoyl-CoA <-> H2O + Trans-Octadec-2-enoyl-CoA in the cytosol. 3-hydroxyacyl-CoA dehydratase (3-hydroxyoctadecanoyl-CoA) (EC 4.2.1.134), encoded by WP_078547497.1 or WP_078550654.1.
- 2 Acetyl-CoA <-> Acetoacetyl-CoA + CoA in the cytosol. Acetyl-CoA C-acetyltransferase (EC 2.3.1.9), encoded by WP_078543389.1 or WP_078548274.1.
- Acetoacetyl-CoA + H+ + NADH <-> (S)-3-Hydroxybutanoyl-CoA + NAD+ in the cytosol. 3-hydroxyacyl-CoA dehydrogenase (acetoacetyl-CoA) (EC 1.1.1.35), encoded by WP_078547499.1.
- (S)-3-Hydroxybutanoyl-CoA <-> Crotonoyl-CoA + H2O in the cytosol. 3-hydroxyacyl-CoA dehydratase (3-hydroxybutanoyl-CoA) (EC 4.2.1.55), encoded by WP_078547497.1 or WP_078550654.1.
- (S)-3-Hydroxybutanoyl-CoA + NAD+ -> Acetoacetyl-CoA + H+ + NADH in the cytosol. 3-hydroxyacyl-CoA dehydrogenase (acetoacetyl-CoA) (EC 1.1.1.35), encoded by WP_078548397.1.
- Acetyl-CoA + Butanoyl-CoA <-> 3-Oxohexanoyl-CoA + CoA in the cytosol. Acetyl-CoA C-acyltransferase (butanoyl-CoA) (r) (EC 2.3.1.9), encoded by WP_078544141.1 or WP_078548274.1.
- 3-Oxohexanoyl-CoA + H+ + NADH <-> (S)-3-Hydroxyhexanoyl-CoA + NAD+ in the cytosol. 3-hydroxyacyl-CoA dehydrogenase (3-oxohexanoyl-CoA) (EC 1.1.1.35), encoded by WP_078544140.1 or WP_078547499.1.
- (S)-3-Hydroxyhexanoyl-CoA <-> H2O + Trans-Hex-2-enoyl-CoA in the cytosol. 3-hydroxyacyl-CoA dehydratase (3-hydroxyhexanoyl-CoA) (EC 4.2.1.74), encoded by WP_078545223.1 or WP_078546635.1 or WP_078547497.1 or WP_078550654.1.
- (S)-3-Hydroxyhexanoyl-CoA + NAD+ -> 3-Oxohexanoyl-CoA + H+ + NADH in the cytosol. 3-hydroxyacyl-CoA dehydrogenase (3-oxohexanoyl-CoA) (EC 1.1.1.35), encoded by WP_078548397.1.
- Acetyl-CoA + Hexanoyl-CoA (n-C6:0CoA) <-> 3-Oxooctanoyl-CoA + CoA in the cytosol. Acetyl-CoA C-acyltransferase (hexanoyl-CoA) (r) (EC 2.3.1.9), encoded by WP_078544141.1 or WP_078548274.1.
- 3-Oxooctanoyl-CoA + H+ + NADH <-> (S)-3-Hydroxyoctanoyl-CoA + NAD+ in the cytosol. 3-hydroxyacyl-CoA dehydrogenase (3-oxooctanoyl-CoA) (EC 1.1.1.35), encoded by WP_078544140.1 or WP_078547499.1.
- (S)-3-Hydroxyoctanoyl-CoA + NAD+ -> 3-Oxooctanoyl-CoA + H+ + NADH in the cytosol. 3-hydroxyacyl-CoA dehydrogenase (3-oxooctanoyl-CoA) (EC 1.1.1.35), encoded by WP_078548397.1.
- Acetyl-CoA + Octanoyl-CoA (n-C8:0CoA) <-> 3-Oxodecanoyl-CoA + CoA in the cytosol. Acetyl-CoA C-acyltransferase (octanoyl-CoA) (r) (EC 2.3.1.9), encoded by WP_078544141.1 or WP_078548274.1.
- 3-Oxodecanoyl-CoA + H+ + NADH <-> (S)-3-Hydroxydecanoyl-CoA + NAD+ in the cytosol. 3-hydroxyacyl-CoA dehydrogenase (3-oxodecanoyl-CoA) (EC 1.1.1.35), encoded by WP_078544140.1 or WP_078547499.1.
- (S)-3-Hydroxydecanoyl-CoA <-> Trans-Dec-2-enoyl-CoA + H2O in the cytosol. 3-hydroxyacyl-CoA dehydratase (3-hydroxydecanoyl-CoA) (EC 4.2.1.74), encoded by WP_078545223.1 or WP_078546635.1 or WP_078547497.1 or WP_078550654.1.
- Decanoyl-CoA (n-C10:0CoA) + FAD <-> Trans-Dec-2-enoyl-CoA + FADH2 in the cytosol. Acyl-CoA dehydrogenase (decanoyl-CoA) (EC 1.3.99.3), no gene assigned.
- (S)-3-Hydroxydecanoyl-CoA + NAD+ -> 3-Oxodecanoyl-CoA + H+ + NADH in the cytosol. 3-hydroxyacyl-CoA dehydrogenase (3-oxodecanoyl-CoA) (EC 1.1.1.35), encoded by WP_078548397.1.
- 3-Oxododecanoyl-CoA + CoA -> Acetyl-CoA + Decanoyl-CoA (n-C10:0CoA) in the cytosol. Acetyl-CoA C-acyltransferase (decanoyl-CoA) (r) (EC 2.3.1.9), encoded by WP_078548274.1.
- Acetyl-CoA + Dodecanoyl-CoA (n-C12:0CoA) <-> 3-Oxotetradecanoyl-CoA + CoA in the cytosol. Acetyl-CoA C-acyltransferase (dodecanoyl-CoA) (r) (EC 2.3.1.9), encoded by WP_078548274.1.
- 3-Oxotetradecanoyl-CoA + H+ + NADH <-> (S)-3-Hydroxytetradecanoyl-CoA + NAD+ in the cytosol. 3-hydroxyacyl-CoA dehydrogenase (3-oxotetradecanoyl-CoA) (EC 1.1.1.35), encoded by WP_078544140.1 or WP_078547499.1.
- (S)-3-Hydroxytetradecanoyl-CoA + NAD+ -> 3-Oxotetradecanoyl-CoA + H+ + NADH in the cytosol. 3-hydroxyacyl-CoA dehydrogenase (3-oxotetradecanoyl-CoA) (EC 1.1.1.35), encoded by WP_078548397.1.
- Acetyl-CoA + Tetradecanoyl-CoA (n-C14:0CoA) <-> 3-Oxohexadecanoyl-CoA + CoA in the cytosol. Acetyl-CoA C-acyltransferase (tetradecanoyl-CoA) (r) (EC 2.3.1.9), encoded by WP_078544141.1 or WP_078548274.1.
- 3-Oxohexadecanoyl-CoA + H+ + NADH <-> (S)-3-Hydroxyhexadecanoyl-CoA + NAD+ in the cytosol. 3-hydroxyacyl-CoA dehydrogenase (3-oxohexadecanoyl-CoA) (EC 1.1.1.35), encoded by WP_078544140.1 or WP_078547499.1.
- (S)-3-Hydroxyhexadecanoyl-CoA + NAD+ -> 3-Oxohexadecanoyl-CoA + H+ + NADH in the cytosol. 3-hydroxyacyl-CoA dehydrogenase (3-oxohexadecanoyl-CoA) (EC 1.1.1.35), encoded by WP_078548397.1.
- 3-Oxooctadecanoyl-CoA + CoA <-> Acetyl-CoA + Palmitoyl-CoA (n-C16:0CoA) in the cytosol. Acetyl-CoA acyltransferase (hexadecanoyl-CoA), (r), encoded by WP_078548274.1.
- Acetyl-CoA + ATP + Bicarbonate -> ADP + H+ + Malonyl-CoA + Phosphate in the cytosol. Acetyl-CoA carboxylase (EC 6.4.1.2), encoded by (WP_078545883.1 and WP_078546623.1) or (WP_078545127.1 and WP_078545129.1 and WP_078545821.1 and WP_078545823.1 and WP_078546125.1).
- Acyl carrier protein + Malonyl-CoA <-> CoA + Malonyl-[acyl-carrier protein] in the cytosol. Malonyl-CoA-ACP transacylase (EC 2.3.1.86), no gene assigned.
- Acetyl-ACP + H+ + Malonyl-[acyl-carrier protein] -> Acyl carrier protein + Acetoacetyl-ACP + CO2 in the cytosol. Beta-ketoacyl-ACP synthase (EC 2.3.1.86), encoded by WP_078548279.1.
- Acyl carrier protein + Acetyl-CoA <-> Acetyl-ACP + CoA in the cytosol. Acetyl-CoA ACP transacylase (EC 2.3.1.86), encoded by WP_078548279.1.
- Acetyl-CoA + H+ + Malonyl-[acyl-carrier protein] -> Acetoacetyl-ACP + CO2 + CoA in the cytosol. Beta-ketoacyl-ACP synthase (2) (EC 2.3.1.180), encoded by WP_078548279.1.
- H+ + Malonyl-[acyl-carrier protein] -> Acetyl-ACP + CO2 in the cytosol. Malonyl-ACP decarboxylase (EC 4.1.1.87), encoded by WP_078548279.1.
- 3-Oxododecanoyl-CoA + H+ + NADH <-> (S)-3-Hydroxydodecanoyl-CoA + NAD+ in the cytosol. 3-hydroxyacyl-CoA dehydrogenase (3-oxododecanoyl-CoA) (EC 1.1.1.35), encoded by WP_078544140.1 or WP_078547499.1.
- (S)-3-Hydroxydodecanoyl-CoA + NAD+ -> 3-Oxododecanoyl-CoA + H+ + NADH in the cytosol. 3-hydroxyacyl-CoA dehydrogenase (3-oxododecanoyl-CoA) (EC 1.1.1.35), encoded by WP_078548397.1.
- 3-Oxooctadecanoyl-CoA + H+ + NADH <-> (S)-3-Hydroxyoctadecanoyl-CoA + NAD+ in the cytosol. 3-hydroxyacyl-CoA dehydrogenase (3-oxooctadecanoyl-CoA), peroxisomal (EC 1.1.1.35), encoded by WP_078547499.1.
- (S)-3-Hydroxyoctadecanoyl-CoA + NAD+ -> 3-Oxooctadecanoyl-CoA + H+ + NADH in the cytosol. 3-hydroxyacyl-CoA dehydrogenase (3-oxooctadecanoyl-CoA) (EC 1.1.1.35), encoded by WP_078548397.1.